CTP biosynthesis via salvage pathway in Flavobacterium amnicola

Class: Pyrimidine metabolism. Proteins placed by automatic annotation (unreviewed entries).

Sub-pathway: CTP from cytidine
Step 1 of 3: uridine/cytidine kinase (EC 2.7.1.48). Genes: EQG63_08710 (A0A4Q1K2J3)
  cytidine + ATP = CMP + ADP + H(+) [RHEA:24674]
  uridine + ATP = UMP + ADP + H(+) [RHEA:16825]
